# RNA biosynthesis > RNA polymerase II-dependent transcription > transcription initiation > basal transcription factor (TFIIb)

Organism: Arabidopsis thaliana
Source: MapMan bin assignment (MapMan store resource 532)

Genes assigned to this bin (2):
- AT3G10330 (Cyclin-like family protein)
- TFIIB (transcription factor IIB)

Identifier: 15.3.3.2
Parent bin: RNA biosynthesis > RNA polymerase II-dependent transcription > transcription initiation
